Clusters of the STRING functional association network
Organism: Gossypium raimondii

Mixed, incl. Major facilitator superfamily, and Molybdate-anion transporter: A0A0D2M706, A0A0D2N3G1, A0A0D2NI77, A0A0D2NQK6, A0A0D2NVS9, A0A0D2NWR8, A0A0D2P3S8, A0A0D2PGJ4, A0A0D2Q1U7, A0A0D2Q4V2, A0A0D2Q7Z4, A0A0D2Q9Y3, A0A0D2QE30, A0A0D2QI53, A0A0D2QIH0, A0A0D2QUX2, A0A0D2QZ40, A0A0D2QZB6, A0A0D2QZH2, A0A0D2R3C6, A0A0D2RJG1, A0A0D2RK27, A0A0D2RTE8, A0A0D2RWD1, A0A0D2RXW5, A0A0D2RY64, A0A0D2RY89, A0A0D2RYL5, A0A0D2S534, A0A0D2S5U7, A0A0D2S6R4, A0A0D2S7U0, A0A0D2SL56, A0A0D2SUA4, A0A0D2SXB4, A0A0D2SY79, A0A0D2T1L7, A0A0D2TA53, A0A0D2TE23, A0A0D2TG40, A0A0D2TJZ2, A0A0D2TMJ7, A0A0D2TQ73, A0A0D2TXR7, A0A0D2U6F3, A0A0D2UAB7, A0A0D2UJQ4, A0A0D2UKQ0, A0A0D2UKQ7, A0A0D2USZ0, A0A0D2UU69, A0A0D2UZ64, A0A0D2V7J7, A0A0D2VE42, A0A0D2W785
Mixed, incl. Major facilitator superfamily, and Molybdate-anion transporter: A0A0D2M706, A0A0D2N3G1, A0A0D2NI77, A0A0D2NQK6, A0A0D2NVS9, A0A0D2NWR8, A0A0D2P3S8, A0A0D2PGJ4, A0A0D2Q1U7, A0A0D2Q4V2, A0A0D2Q7Z4, A0A0D2Q9Y3, A0A0D2QE30, A0A0D2QI53, A0A0D2QIH0, A0A0D2QUX2, A0A0D2QZB6, A0A0D2QZH2, A0A0D2R3C6, A0A0D2RJG1, A0A0D2RK27, A0A0D2RTE8, A0A0D2RWD1, A0A0D2RXW5, A0A0D2RY64, A0A0D2RY89, A0A0D2RYL5, A0A0D2S534, A0A0D2S5U7, A0A0D2S6R4, A0A0D2S7U0, A0A0D2SUA4, A0A0D2SXB4, A0A0D2SY79, A0A0D2T1L7, A0A0D2TA53, A0A0D2TE23, A0A0D2TG40, A0A0D2TJZ2, A0A0D2TMJ7, A0A0D2TQ73, A0A0D2TXR7, A0A0D2U6F3, A0A0D2UAB7, A0A0D2UJQ4, A0A0D2UKQ0, A0A0D2USZ0, A0A0D2UU69, A0A0D2V7J7, A0A0D2W785
Mixed, incl. Major facilitator superfamily, and Molybdate-anion transporter: A0A0D2N3G1, A0A0D2NI77, A0A0D2NQK6, A0A0D2NVS9, A0A0D2P3S8, A0A0D2PGJ4, A0A0D2Q1U7, A0A0D2Q4V2, A0A0D2Q7Z4, A0A0D2Q9Y3, A0A0D2QIH0, A0A0D2QUX2, A0A0D2QZH2, A0A0D2R3C6, A0A0D2RJG1, A0A0D2RK27, A0A0D2RTE8, A0A0D2RWD1, A0A0D2RXW5, A0A0D2RY64, A0A0D2RY89, A0A0D2RYL5, A0A0D2S534, A0A0D2S5U7, A0A0D2S6R4, A0A0D2S7U0, A0A0D2SUA4, A0A0D2SXB4, A0A0D2SY79, A0A0D2T1L7, A0A0D2TA53, A0A0D2TE23, A0A0D2TG40, A0A0D2TJZ2, A0A0D2TMJ7, A0A0D2TQ73, A0A0D2TXR7, A0A0D2U6F3, A0A0D2UAB7, A0A0D2UJQ4, A0A0D2UKQ0, A0A0D2USZ0, A0A0D2UU69, A0A0D2V7J7, A0A0D2W785
Mixed, incl. Major facilitator superfamily, and Molybdate-anion transporter: A0A0D2N3G1, A0A0D2NI77, A0A0D2NQK6, A0A0D2NVS9, A0A0D2PGJ4, A0A0D2Q1U7, A0A0D2Q4V2, A0A0D2Q7Z4, A0A0D2Q9Y3, A0A0D2QIH0, A0A0D2QUX2, A0A0D2QZH2, A0A0D2R3C6, A0A0D2RJG1, A0A0D2RK27, A0A0D2RWD1, A0A0D2RXW5, A0A0D2RY64, A0A0D2RY89, A0A0D2RYL5, A0A0D2S534, A0A0D2S5U7, A0A0D2S6R4, A0A0D2SUA4, A0A0D2SXB4, A0A0D2SY79, A0A0D2T1L7, A0A0D2TA53, A0A0D2TG40, A0A0D2TJZ2, A0A0D2TMJ7, A0A0D2TQ73, A0A0D2TXR7, A0A0D2U6F3, A0A0D2UAB7, A0A0D2UJQ4, A0A0D2UKQ0, A0A0D2UU69, A0A0D2W785
Mixed, incl. Nicotinate transport, and Tetracycline resistance protein TetA/multidrug resistance protein MdtG: A0A0D2N3G1, A0A0D2NI77, A0A0D2NQK6, A0A0D2PGJ4, A0A0D2Q4V2, A0A0D2Q7Z4, A0A0D2QUX2, A0A0D2QZH2, A0A0D2RK27, A0A0D2RWD1, A0A0D2RXW5, A0A0D2RY64, A0A0D2RY89, A0A0D2S5U7, A0A0D2SUA4, A0A0D2SXB4, A0A0D2SY79, A0A0D2TA53, A0A0D2TMJ7, A0A0D2TQ73, A0A0D2TXR7, A0A0D2U6F3, A0A0D2UJQ4, A0A0D2UKQ0, A0A0D2W785
Mixed, incl. Nicotinate transport, and Ion channel regulatory protein UNC-93: A0A0D2NI77, A0A0D2PGJ4, A0A0D2Q7Z4, A0A0D2QUX2, A0A0D2RWD1, A0A0D2RXW5, A0A0D2RY64, A0A0D2RY89, A0A0D2S5U7, A0A0D2SUA4, A0A0D2SXB4, A0A0D2UKQ0
Ion channel regulatory protein UNC-93, and Nicotinate transport: A0A0D2NI77, A0A0D2QUX2, A0A0D2RXW5, A0A0D2RY64, A0A0D2S5U7
Ras GTPase-activating protein-binding protein, and poly(A) binding: A0A0D2M080, A0A0D2PYT3, A0A0D2SK87, A0A0D2SMP1, A0A0D2SQA4, A0A0D2UVC3
Nicotinate transport, and Sugar transporter ERD6/Tret1-like: A0A0D2PGJ4, A0A0D2Q7Z4, A0A0D2RWD1, A0A0D2RY89, A0A0D2SXB4, A0A0D2UKQ0
GTP diphosphokinase activity, and D-aminoacyl-tRNA deacylase activity: A0A0D2N3G1, A0A0D2QZH2, A0A0D2SY79, A0A0D2TQ73, A0A0D2UJQ4, A0A0D2W785
Molybdate-anion transporter, and Metal-dependent protein hydrolase: A0A0D2Q1U7, A0A0D2QIH0, A0A0D2R3C6, A0A0D2RJG1, A0A0D2RYL5, A0A0D2S534, A0A0D2S6R4, A0A0D2T1L7, A0A0D2TG40, A0A0D2UAB7, A0A0D2UU69
Molybdate-anion transporter, and Serine aminopeptidase, S33: A0A0D2QIH0, A0A0D2R3C6, A0A0D2RJG1, A0A0D2S534, A0A0D2UU69
Protein spinster-like, and ZIP Zinc transporter: A0A0D2P3S8, A0A0D2RTE8, A0A0D2S7U0, A0A0D2TE23, A0A0D2USZ0, A0A0D2V7J7
Mixed, incl. tRNA splicing, via endonucleolytic cleavage and ligation, and Glucose-6-phosphate 1-epimerase: A0A0D2MGK0, A0A0D2MK12, A0A0D2NG12, A0A0D2P2D7, A0A0D2PFS0, A0A0D2PQT4, A0A0D2PT41, A0A0D2PWZ5, A0A0D2Q158, A0A0D2Q257, A0A0D2QDG2, A0A0D2QHT4, A0A0D2QHT5, A0A0D2QN21, A0A0D2QU44, A0A0D2QV60, A0A0D2QYY6, A0A0D2R133, A0A0D2R5T0, A0A0D2R7M3, A0A0D2RIA3, A0A0D2RKL7, A0A0D2RL97, A0A0D2RMK9, A0A0D2RN75, A0A0D2RQN9, A0A0D2RQT2, A0A0D2RS54, A0A0D2S5L1, A0A0D2S658, A0A0D2S8L9, A0A0D2SAQ0, A0A0D2SGM1, A0A0D2SH69, A0A0D2SK56, A0A0D2SKS8, A0A0D2T4I1, A0A0D2T9F5, A0A0D2TAX0, A0A0D2TCA4, A0A0D2TFC7, A0A0D2THV4, A0A0D2TJJ4, A0A0D2TK82, A0A0D2TL64, A0A0D2TN82, A0A0D2TSQ7, A0A0D2U068, A0A0D2U0H8, A0A0D2U5A9, A0A0D2UMY5, A0A0D2V5I2, A0A0D2VB01, A0A0D2VBM3, A0A0D2VF59
Mixed, incl. tRNA splicing, via endonucleolytic cleavage and ligation, and Glucose-6-phosphate 1-epimerase: A0A0D2MGK0, A0A0D2MK12, A0A0D2NG12, A0A0D2PQT4, A0A0D2PWZ5, A0A0D2Q257, A0A0D2QHT4, A0A0D2QHT5, A0A0D2QN21, A0A0D2QU44, A0A0D2QV60, A0A0D2R133, A0A0D2R5T0, A0A0D2R7M3, A0A0D2RIA3, A0A0D2RKL7, A0A0D2RL97, A0A0D2RMK9, A0A0D2RQN9, A0A0D2RQT2, A0A0D2RS54, A0A0D2S658, A0A0D2S8L9, A0A0D2SAQ0, A0A0D2SGM1, A0A0D2SK56, A0A0D2SKS8, A0A0D2T4I1, A0A0D2TAX0, A0A0D2TCA4, A0A0D2TFC7, A0A0D2THV4, A0A0D2TJJ4, A0A0D2TK82, A0A0D2TL64, A0A0D2TN82, A0A0D2TSQ7, A0A0D2U068, A0A0D2U0H8, A0A0D2U5A9, A0A0D2UMY5, A0A0D2V5I2, A0A0D2VB01, A0A0D2VBM3, A0A0D2VF59
Mixed, incl. Glucose-6-phosphate 1-epimerase, and tRNA 3-trailer cleavage, endonucleolytic: A0A0D2PWZ5, A0A0D2Q257, A0A0D2QHT5, A0A0D2QN21, A0A0D2R133, A0A0D2R7M3, A0A0D2RIA3, A0A0D2RKL7, A0A0D2RL97, A0A0D2RMK9, A0A0D2RQT2, A0A0D2RS54, A0A0D2SGM1, A0A0D2SKS8, A0A0D2T4I1, A0A0D2TAX0, A0A0D2TCA4, A0A0D2THV4, A0A0D2TJJ4, A0A0D2TK82, A0A0D2TN82, A0A0D2U068, A0A0D2U0H8, A0A0D2UMY5, A0A0D2VB01, A0A0D2VBM3, A0A0D2VF59
Glucose-6-phosphate 1-epimerase, and tRNA 3-trailer cleavage, endonucleolytic: A0A0D2PWZ5, A0A0D2Q257, A0A0D2QHT5, A0A0D2QN21, A0A0D2R7M3, A0A0D2RIA3, A0A0D2RKL7, A0A0D2RL97, A0A0D2RS54, A0A0D2T4I1, A0A0D2TAX0, A0A0D2TCA4, A0A0D2THV4, A0A0D2TJJ4, A0A0D2TK82, A0A0D2U068, A0A0D2U0H8, A0A0D2UMY5, A0A0D2VB01, A0A0D2VBM3
tRNA 3-trailer cleavage, endonucleolytic, and DNA catabolic process, endonucleolytic: A0A0D2Q257, A0A0D2QHT5, A0A0D2QN21, A0A0D2R7M3, A0A0D2RIA3, A0A0D2RKL7, A0A0D2T4I1, A0A0D2TAX0, A0A0D2U068, A0A0D2U0H8
tRNA 3-trailer cleavage, endonucleolytic, and DNA catabolic process, endonucleolytic: A0A0D2Q257, A0A0D2QHT5, A0A0D2R7M3, A0A0D2RIA3, A0A0D2RKL7
MFS/sugar transport protein, and Glucose-6-phosphate 1-epimerase: A0A0D2PWZ5, A0A0D2RL97, A0A0D2TCA4, A0A0D2THV4, A0A0D2TJJ4, A0A0D2VB01
Myo-inositol hexakisphosphate metabolic process, and 2,3-bisphosphoglycerate-independent phosphoglycerate mutase: A0A0D2R133, A0A0D2RMK9, A0A0D2SKS8, A0A0D2TN82, A0A0D2VF59
Mixed, incl. La protein, xRRM domain, and THUMP domain: A0A0D2LU28, A0A0D2M218, A0A0D2NPE9, A0A0D2NRD3, A0A0D2Q9C0, A0A0D2QQW2, A0A0D2QUR4, A0A0D2R335, A0A0D2S252, A0A0D2T7F4
tRNA splicing, via endonucleolytic cleavage and ligation, and Metabolite repair: A0A0D2MGK0, A0A0D2MK12, A0A0D2NG12, A0A0D2PQT4, A0A0D2QHT4, A0A0D2QU44, A0A0D2QV60, A0A0D2R5T0, A0A0D2S658, A0A0D2S8L9, A0A0D2SAQ0, A0A0D2SK56, A0A0D2TFC7, A0A0D2TL64, A0A0D2TSQ7, A0A0D2V5I2
tRNA splicing, via endonucleolytic cleavage and ligation: A0A0D2MGK0, A0A0D2MK12, A0A0D2NG12, A0A0D2PQT4, A0A0D2R5T0, A0A0D2S8L9, A0A0D2SK56, A0A0D2TL64, A0A0D2TSQ7, A0A0D2V5I2
tRNA-intron endonuclease complex, and Phosphotransferase KptA/Tpt1: A0A0D2NG12, A0A0D2PQT4, A0A0D2SK56, A0A0D2TL64, A0A0D2TSQ7
Mixed, incl. THUMP domain, and Nucleologenesis: A0A0D2LU28, A0A0D2NRD3, A0A0D2QQW2, A0A0D2R335, A0A0D2S252
LIM domain: A0A0D2P2D7, A0A0D2PFS0, A0A0D2PT41, A0A0D2Q158, A0A0D2QDG2, A0A0D2QYY6, A0A0D2RN75, A0A0D2S5L1, A0A0D2SH69, A0A0D2T9F5
Zinc-binding domain present in Lin-11, Isl-1, Mec-3., and Class I myosin tail homology domain: A0A0D2P2D7, A0A0D2PFS0, A0A0D2Q158, A0A0D2QDG2, A0A0D2SH69
Glycosyl hydrolase family 1: A0A0D2MFU3, A0A0D2MFW5, A0A0D2NSN7, A0A0D2PJD5, A0A0D2QBT4, A0A0D2QC16, A0A0D2V8S0
Mixed, incl. RNA-binding protein ZFP36-like, and LIM domain: A0A0D2MEG8, A0A0D2MT67, A0A0D2N592, A0A0D2NAF2, A0A0D2P292, A0A0D2PNT7, A0A0D2PXG4, A0A0D2QIF2, A0A0D2QLD4, A0A0D2QMI6, A0A0D2QYG3, A0A0D2QZ48, A0A0D2R0I0, A0A0D2RA86, A0A0D2RG25, A0A0D2RJK9, A0A0D2RTW9, A0A0D2S201, A0A0D2SAQ5, A0A0D2SE64, A0A0D2SFJ0, A0A0D2SK15, A0A0D2SK25, A0A0D2TA08, A0A0D2TF65, A0A0D2TFG3, A0A0D2TZK7, A0A0D2UFU3, A0A0D2V5I9, A0A0D2V9Y2, A0A0D2W1Y0, A0A0D2W377
RNA-binding protein ZFP36-like, and MKRN-like: A0A0D2MT67, A0A0D2N592, A0A0D2P292, A0A0D2PXG4, A0A0D2QLD4, A0A0D2QMI6, A0A0D2QZ48, A0A0D2R0I0, A0A0D2RA86, A0A0D2RG25, A0A0D2RJK9, A0A0D2S201, A0A0D2SE64, A0A0D2SFJ0, A0A0D2SK15, A0A0D2TF65, A0A0D2TFG3, A0A0D2TZK7, A0A0D2V9Y2, A0A0D2W377
RNA-binding protein ZFP36-like, and Cell fate determination: A0A0D2N592, A0A0D2PXG4, A0A0D2QMI6, A0A0D2R0I0, A0A0D2RA86, A0A0D2RG25, A0A0D2RJK9, A0A0D2SE64, A0A0D2SK15, A0A0D2TF65, A0A0D2TFG3, A0A0D2V9Y2, A0A0D2W377
RNA-binding protein ZFP36-like: A0A0D2N592, A0A0D2RA86, A0A0D2RG25, A0A0D2RJK9, A0A0D2TF65
MKRN-like, and RNA-binding protein ZFP36-like: A0A0D2MT67, A0A0D2P292, A0A0D2QLD4, A0A0D2QZ48, A0A0D2SFJ0
LIM domain, and GPI-anchored protein At5g19230-like: A0A0D2MEG8, A0A0D2NAF2, A0A0D2PNT7, A0A0D2QIF2, A0A0D2QYG3, A0A0D2RTW9, A0A0D2SAQ5, A0A0D2SK25, A0A0D2V5I9, A0A0D2W1Y0
Mixed, incl. GPI-anchored protein At5g19230-like, and RNA-binding protein ZFP36-like: A0A0D2MEG8, A0A0D2NAF2, A0A0D2PNT7, A0A0D2QYG3, A0A0D2SAQ5
Mixed, incl. Vesicle-associated membrane-protein-associated protein, and Steroid binding: A0A0D2MQ16, A0A0D2MW42, A0A0D2N0S7, A0A0D2N279, A0A0D2N9D2, A0A0D2NJJ4, A0A0D2P3M5, A0A0D2P9J9, A0A0D2PCY5, A0A0D2PFF3, A0A0D2PMX6, A0A0D2PUC2, A0A0D2PVS1, A0A0D2QD44, A0A0D2QEG5, A0A0D2QKE5, A0A0D2QKG2, A0A0D2QMZ5, A0A0D2QP76, A0A0D2QR80, A0A0D2QRG9, A0A0D2QUW1, A0A0D2QVZ6, A0A0D2QZI7, A0A0D2R223, A0A0D2R6G8, A0A0D2R9J8, A0A0D2RI17, A0A0D2RL27, A0A0D2RP15, A0A0D2RSX2, A0A0D2RVA4, A0A0D2RWG9, A0A0D2RXA7, A0A0D2RYX5, A0A0D2RZQ1, A0A0D2S086, A0A0D2S4Q1, A0A0D2S7E3, A0A0D2S7E8, A0A0D2SFG1, A0A0D2SLN6, A0A0D2SNA6, A0A0D2SYU8, A0A0D2T881, A0A0D2T8J6, A0A0D2TD46, A0A0D2TGR1, A0A0D2TSY1, A0A0D2U0W2, A0A0D2U765, A0A0D2U7M1, A0A0D2UK50, A0A0D2UV08, A0A0D2VDQ0, A0A0D2VFT1, A0A0D2VIF6, A0A0D2VU13
Vesicle-associated membrane-protein-associated protein, and Sterol transporter activity: A0A0D2MQ16, A0A0D2N0S7, A0A0D2N279, A0A0D2NJJ4, A0A0D2P3M5, A0A0D2PCY5, A0A0D2PFF3, A0A0D2PVS1, A0A0D2QD44, A0A0D2QEG5, A0A0D2QKE5, A0A0D2QKG2, A0A0D2QP76, A0A0D2QRG9, A0A0D2QUW1, A0A0D2QVZ6, A0A0D2R223, A0A0D2R9J8, A0A0D2RI17, A0A0D2RL27, A0A0D2RWG9, A0A0D2RXA7, A0A0D2RYX5, A0A0D2S086, A0A0D2S4Q1, A0A0D2S7E3, A0A0D2S7E8, A0A0D2SFG1, A0A0D2SNA6, A0A0D2T881, A0A0D2TD46, A0A0D2TGR1, A0A0D2TSY1, A0A0D2U0W2, A0A0D2UK50, A0A0D2UV08, A0A0D2VDQ0
Vesicle-associated membrane-protein-associated protein, and Sterol transporter activity: A0A0D2MQ16, A0A0D2N0S7, A0A0D2N279, A0A0D2NJJ4, A0A0D2P3M5, A0A0D2PCY5, A0A0D2PVS1, A0A0D2QD44, A0A0D2QEG5, A0A0D2QKE5, A0A0D2QKG2, A0A0D2QP76, A0A0D2QRG9, A0A0D2QUW1, A0A0D2QVZ6, A0A0D2R223, A0A0D2R9J8, A0A0D2RI17, A0A0D2RL27, A0A0D2RWG9, A0A0D2RXA7, A0A0D2S086, A0A0D2S4Q1, A0A0D2S7E3, A0A0D2S7E8, A0A0D2SNA6, A0A0D2T881, A0A0D2TGR1, A0A0D2TSY1, A0A0D2U0W2, A0A0D2UK50, A0A0D2UV08
Oxysterol-binding protein, and Vesicle-associated membrane-protein-associated protein: A0A0D2MQ16, A0A0D2NJJ4, A0A0D2P3M5, A0A0D2QKE5, A0A0D2QKG2, A0A0D2QUW1, A0A0D2QVZ6, A0A0D2R223, A0A0D2R9J8, A0A0D2RL27, A0A0D2RWG9, A0A0D2S086, A0A0D2S4Q1, A0A0D2S7E3, A0A0D2TGR1, A0A0D2TSY1, A0A0D2U0W2, A0A0D2UV08
